# Protein translocation > peroxisome > PEX19 insertion system > chaperone component PEX19

Organism: Populus trichocarpa
Source: MapMan bin assignment (PLAZA 5.0)

Genes assigned to this bin (2):
- LOC18094625 (peroxisome biogenesis protein 19-2)
- LOC7461978 (peroxisome biogenesis protein 19-2)

Identifier: 23.4.2.1
Parent bin: Protein translocation > peroxisome > PEX19 insertion system
